Pathway: Tryptophan metabolism - Providencia rustigianii
KEGG pathway prj00380
Organism: Providencia rustigianii (Prokaryotes > Bacteria > Enterobacteria > Providencia)
Genes are placed on KEGG's reference pathway by orthology. The organism may not use every step.
Class: Metabolism > Amino acid metabolism

[Reactions]
L-Tryptophan => L-Formylkynurenine. L-Tryptophan + Oxygen <=> L-Formylkynurenine (R00678, EC 1.13.11.11). Catalysed by tryptophan 2,3-dioxygenase: kynA (NCTC6933_03365).
L-Tryptophan => Indole. L-Tryptophan + H2O <=> Indole + Pyruvate + Ammonia (R00673, EC 4.1.99.1). Catalysed by tryptophanase: tnaA (NCTC6933_03369).
3-Hydroxyanthranilate => Cinnavalininate. 2 3-Hydroxyanthranilate + 4 Oxygen <=> Cinnavalininate + 2 Superoxide + 2 Hydrogen peroxide + 2 H+ (R02670, EC 1.11.1.6). Catalysed by catalase: katA_1 (NCTC6933_02317).
Indolepyruvate => Indole-3-acetaldehyde. Indolepyruvate <=> Indole-3-acetaldehyde + CO2 (R01974, EC 4.1.1.74). Catalysed by indolepyruvate decarboxylase: ipdC_1 (NCTC6933_03065), ipdC_2 (NCTC6933_03068).
3-Indoleacetonitrile => Indole-3-acetate. 3-Indoleacetonitrile + 2 H2O <=> Indole-3-acetate + Ammonia (R03093, EC 3.5.5.1). Catalysed by nitrilase: nitA (NCTC6933_00565).
2-Oxoadipate => Glutaryl-CoA. 2-Oxoadipate + CoA + NAD+ <=> Glutaryl-CoA + CO2 + NADH + H+ (R01933, EC 1.2.1.-). Catalysed by dihydrolipoyl dehydrogenase: lpdA (NCTC6933_02734); 2-oxoglutarate dehydrogenase E2 component (dihydrolipoamide succinyltransferase): sucB (NCTC6933_01107).
Crotonoyl-CoA => (S)-3-Hydroxybutanoyl-CoA. (S)-3-Hydroxybutanoyl-CoA <=> Crotonoyl-CoA + H2O (R03026, EC 4.2.1.17). Catalysed by enoyl-CoA hydratase: echA8_2 (NCTC6933_00255); 3-hydroxyacyl-CoA dehydrogenase / enoyl-CoA hydratase / 3-hydroxybutyryl-CoA epimerase: fadJ (NCTC6933_02403); 3-hydroxyacyl-CoA dehydrogenase / enoyl-CoA hydratase / 3-hydroxybutyryl-CoA epimerase / enoyl-CoA isomerase: fadB (NCTC6933_00648).
(S)-3-Hydroxybutanoyl-CoA => Acetoacetyl-CoA. (S)-3-Hydroxybutanoyl-CoA + NAD+ <=> Acetoacetyl-CoA + NADH + H+ (R01975, EC 1.1.1.35). Catalysed by 3-hydroxyacyl-CoA dehydrogenase / enoyl-CoA hydratase / 3-hydroxybutyryl-CoA epimerase: fadJ; 3-hydroxyacyl-CoA dehydrogenase / enoyl-CoA hydratase / 3-hydroxybutyryl-CoA epimerase / enoyl-CoA isomerase: fadB.
